trehalose degradation I (low osmolarity) in Hypericibacter adhaerens
Subsystem of Hypericibacter-adhaerens (paromita98/RECONSTRUCTION-OF-GENOME-SCALE-METABOLIC-MODEL), a genome-scale metabolic model of Hypericibacter adhaerens. It holds 3 reactions and 1 gene.

1. ATP:D-glucose 6-phosphotransferase, EC 2.7.1.1, 2.7.1.2
   D-Glucose + ATP -> H+ + ADP + D-glucose-6-phosphate  (cytosol)
   Genes: NZ_CP042582_1_3193276_3194184

2. ATP:beta-D-glucose 6-phosphotransferase, EC 2.7.1.1, 2.7.1.2
   ATP + beta-D-Glucose -> H+ + ADP + beta-D-Glucose 6-phosphate  (cytosol)
   Genes: NZ_CP042582_1_3193276_3194184

3. ATP:alpha-D-glucose 6-phosphotransferase, EC 2.7.1.1, 2.7.1.2
   ATP + ALPHA-D-GLUCOSE -> H+ + ADP + 6-O-phosphonato-alpha-D-glucopyranose  (cytosol)
   Genes: NZ_CP042582_1_3193276_3194184